# Coenzyme metabolism > molybdenum cofactor biosynthesis > precursor Z biosynthesis > cyclic pyranopterin monophosphate synthase (CNX2)

Organism: Zostera marina
Source: MapMan bin assignment (PLAZA 5.0)

Genes assigned to this bin (1):
- Zosma05g21230

Identifier: 7.1.1.1
Parent bin: Coenzyme metabolism > molybdenum cofactor biosynthesis > precursor Z biosynthesis
